L-phenylalanine degradation in Bradyrhizobium daqingense

Class: Amino-acid degradation. Proteins placed by automatic annotation (unreviewed entries).

Sub-pathway: acetoacetate and fumarate from L-phenylalanine
Step 4 of 6: homogentisate 1,2-dioxygenase (EC 1.13.11.5). Genes: hmgA (IQ17_06394, A0A562KMB9)
  homogentisate + O2 = 4-maleylacetoacetate + H(+) [RHEA:15449]

Not placed at a step:
Other members. Genes: IQ17_06395 (A0A562KMN3)
